Organism: Sporomusa ovata. Proteins placed by automatic annotation (unreviewed entries).

Sub-pathway: L-leucine from 3-methyl-2-oxobutanoate
Step 1 of 4: 2-isopropylmalate synthase (EC 2.3.3.13). Genes: leuA (SpAn4DRAFT_2021, A0A0U1KVV5), leuA (SpAn4DRAFT_2315, A0A0U1L1P4)
  3-methyl-2-oxobutanoate + acetyl-CoA + H2O = (2S)-2-isopropylmalate + CoA + H(+) [RHEA:21524]
Step 2 of 4: 3-isopropylmalate dehydratase (EC 4.2.1.33). Genes: leuC (SpAn4DRAFT_3604, A0A0U1KWC3), leuC (SpAn4DRAFT_3602, A0A0U1KWM7), leuD (SpAn4DRAFT_2837, A0A0U1KY82), leuD (SpAn4DRAFT_2313, A0A0U1L091), leuC (SpAn4DRAFT_2314, A0A0U1L094)
  (2R,3S)-3-isopropylmalate = (2S)-2-isopropylmalate [RHEA:32287]
Step 3 of 4: 3-isopropylmalate dehydrogenase (EC 1.1.1.85). Genes: leuB (SpAn4DRAFT_2312, A0A0U1L078)
  (2R,3S)-3-isopropylmalate + NAD(+) = 4-methyl-2-oxopentanoate + CO2 + NADH [RHEA:32271]
Step 4 of 4: branched-chain-amino-acid transaminase (EC 2.6.1.42). Genes: SpAn4DRAFT_3578 (A0A0U1KWA2)
  L-leucine + 2-oxoglutarate = 4-methyl-2-oxopentanoate + L-glutamate [RHEA:18321]
  L-isoleucine + 2-oxoglutarate = (S)-3-methyl-2-oxopentanoate + L-glutamate [RHEA:24801]
  L-valine + 2-oxoglutarate = 3-methyl-2-oxobutanoate + L-glutamate [RHEA:24813]
Step 4 of 4: branched-chain-amino-acid transaminase (EC 2.6.1.42). Genes: SpAn4DRAFT_0104 (A0A0U1L1U7)
  L-isoleucine + 2-oxoglutarate = (S)-3-methyl-2-oxopentanoate + L-glutamate [RHEA:24801]
  L-leucine + 2-oxoglutarate = 4-methyl-2-oxopentanoate + L-glutamate [RHEA:18321]
  L-valine + 2-oxoglutarate = 3-methyl-2-oxobutanoate + L-glutamate [RHEA:24813]

Pathway: L-leucine biosynthesis (amino-acid biosynthesis) in Sporomusa ovata.
